Heme O biosynthesis in Paraburkholderia dinghuensis

Class: Porphyrin-containing compound metabolism. Proteins placed by automatic annotation (unreviewed entries).

Sub-pathway: heme O from protoheme
Step 1 of 1: heme o synthase (EC 2.5.1.141). Genes: ctaB (D1Y85_17185, A0A3N6MMB0)
  heme b + (2E,6E)-farnesyl diphosphate + H2O = Fe(II)-heme o + diphosphate [RHEA:28070]
